MapMan bin: DNA damage response > mismatch repair (MMR) > MSH2-x mismatch repair heterodimer components > component MSH6
Species: Lotus japonicus
Database: MapMan bin assignment (MapMan store resource 543)
Identifier: 14.7.1.3
Parent bin: DNA damage response > mismatch repair (MMR) > MSH2-x mismatch repair heterodimer components

Genes assigned to this bin (1):
- lotjagi1g1v0760200
